One subsystem of EMBL GEMs Microbacterium azadirachtae ARN176, a genome-scale metabolic model of Microbacterium azadirachtae ARN176: 5 reactions and 3 genes.
The model file names no subsystems; reactions are grouped by the subsystem or pathway that their identifiers have in BiGG, VMH, KEGG or MetaCyc, so a group may be only a fragment of its pathway.

1. Glyoxalate carboligase, EC 4.1.1.47
   2 Glyoxylate + H+ -> 2-Hydroxy-3-oxopropanoate + CO2  (cytosol)
   Genes: WP_045270305.1

2. Glycerate kinase, EC 2.7.1.31
   ATP + (R)-Glycerate -> 3-Phospho-D-glycerate + ADP + H+  (cytosol)
   Genes: WP_045270306.1

3. Glycolate dehydrogenase (NAD), EC 1.1.1.79
   Glyoxylate + H+ + NADH -> Glycolate + NAD+  (cytosol)
   Genes: WP_082076680.1

4. Glycolate dehydrogenase (NADP), EC 1.1.1.79
   Glyoxylate + H+ + NADPH -> Glycolate + NADP+  (cytosol)
   Genes: WP_082076680.1

5. OXACOAL, EC 6.2.1.8
   ATP + CoA + Oxalate -> AMP + Oxalyl-CoA + Diphosphate  (cytosol)

Subsystem: Glyoxylate Metabolism